Organism: Actinomadura syzygii. Proteins placed by automatic annotation (unreviewed entries).

Sub-pathway: ppGpp from GTP
Step 1 of 2: GTP diphosphokinase (EC 2.7.6.5). Genes: FXF65_41585 (A0A5D0TNS5)
  GTP + ATP = guanosine 3'-diphosphate 5'-triphosphate + AMP [RHEA:22088]

Pathway: ppGpp biosynthesis (purine metabolism) in Actinomadura syzygii.
